LPS O-antigen biosynthesis in Xenorhabdus thuongxuanensis

Class: Bacterial outer membrane biogenesis. Proteins placed by automatic annotation (unreviewed entries).

Member: UDP-N-acetylglucosamine--undecaprenyl-phosphate N-acetylglucosaminephosphotransferase (EC 2.7.8.33). Genes: wecA (Xentx_02645, A0A1Q5TWU5)
  di-trans,octa-cis-undecaprenyl phosphate + UDP-N-acetyl-alpha-D-glucosamine = N-acetyl-alpha-D-glucosaminyl-di-trans,octa-cis-undecaprenyl diphosphate + UMP [RHEA:28090]
